Pathway: carnitine-acylcarnitine translocase deficiency
Species: Heterocephalus glaber
Database: Rat Genome Database Pathway Ontology annotations
Description: A rare autosomal recessive condition resulting from alteration in long-fatty acid oxidation and due to defects in the SLC25A20 gene.
Identifier: PW:0002506
Parent terms: is a inborn error of lipid metabolism pathway
Evidence codes: ISO sequence orthology

Genes annotated directly: ISO from SMPDB (10):
Abcd1, Pex13, Crat, Abcd2, Pex11g, Cpt2, Slc25a20, Crot, Acsl1, Pex14
